Folate biosynthesis - Artibeus jamaicensis (Jamaican fruit-eating bat)
KEGG pathway ajm00790
Organism: Artibeus jamaicensis (Jamaican fruit-eating bat) (Eukaryotes > Animals > Mammals > Chiroptera)
Projected from a reference pathway through KEGG orthologs, so not all of it need apply to this organism.
Class: Metabolism > Metabolism of cofactors and vitamins

Tetrahydrobiopterin biosynthesis, GTP => BH4 (module M00842, complete in this genome)
1. GTP => Formamidopyrimidine nucleoside triphosphate. GTP + H2O <=> Formamidopyrimidine nucleoside triphosphate (R00428, EC 3.5.4.16). Catalysed by GTP cyclohydrolase IA: GCH1 (119056976).
2. Formamidopyrimidine nucleoside triphosphate => 2,5-Diaminopyrimidine nucleoside triphosphate. Formamidopyrimidine nucleoside triphosphate + H2O <=> 2,5-Diaminopyrimidine nucleoside triphosphate + Formate (R05046, EC 3.5.4.16). Catalysed by GTP cyclohydrolase IA: GCH1.
3. 2,5-Diaminopyrimidine nucleoside triphosphate <=> 2,5-Diamino-6-(5'-triphosphoryl-3',4'-trihydroxy-2'-oxopentyl)-amino-4-oxopyrimidine (R05048, EC 3.5.4.16). Catalysed by GTP cyclohydrolase IA: GCH1.
4. 2,5-Diamino-6-(5'-triphosphoryl-3',4'-trihydroxy-2'-oxopentyl)-amino-4-oxopyrimidine => 7,8-Dihydroneopterin 3'-triphosphate. 7,8-Dihydroneopterin 3'-triphosphate + H2O <=> 2,5-Diamino-6-(5'-triphosphoryl-3',4'-trihydroxy-2'-oxopentyl)-amino-4-oxopyrimidine (R04639, EC 3.5.4.16). Catalysed by GTP cyclohydrolase IA: GCH1.
5. 7,8-Dihydroneopterin 3'-triphosphate => 6-Pyruvoyltetrahydropterin. 7,8-Dihydroneopterin 3'-triphosphate <=> 6-Pyruvoyltetrahydropterin + Triphosphate (R04286, EC 4.2.3.12). Catalysed by 6-pyruvoyltetrahydropterin/6-carboxytetrahydropterin synthase: PTS (119056529).
6. 6-Pyruvoyltetrahydropterin => Tetrahydrobiopterin. Tetrahydrobiopterin + 2 NADP+ <=> 6-Pyruvoyltetrahydropterin + 2 NADPH + 2 H+ (R08208, EC 1.1.1.153). Catalysed by sepiapterin reductase: SPR (119035083).

Molybdenum cofactor biosynthesis, GTP => molybdenum cofactor (module M00880, complete in this genome)
1. GTP => (8S)-3',8-Cyclo-7,8-dihydroguanosine 5'-triphosphate. GTP + S-Adenosyl-L-methionine + Reduced acceptor <=> (8S)-3',8-Cyclo-7,8-dihydroguanosine 5'-triphosphate + 5'-Deoxyadenosine + L-Methionine + Acceptor (R09394, EC 4.1.99.22). Catalysed by GTP 3',8-cyclase / cyclic pyranopterin monophosphate synthase: MOCS1 (119050043).
2. (8S)-3',8-Cyclo-7,8-dihydroguanosine 5'-triphosphate => Precursor Z. (8S)-3',8-Cyclo-7,8-dihydroguanosine 5'-triphosphate + H2O <=> Precursor Z + Diphosphate (R11372, EC 4.6.1.17). Catalysed by GTP 3',8-cyclase / cyclic pyranopterin monophosphate synthase: MOCS1.
3. Precursor Z => Molybdopterin. Precursor Z + 2 Thiocarboxy-[sulfur-carrier protein] <=> Molybdopterin + 2 Sulfur-carrier protein (R09395, EC 2.8.1.12). Catalysed by molybdopterin synthase catalytic subunit: MOCS2 (119049165).
4. Molybdopterin => Adenylated molybdopterin. ATP + Molybdopterin <=> Diphosphate + Adenylated molybdopterin (R09726, EC 2.7.7.75). Catalysed by gephyrin: GPHN (119034793).
5. Adenylated molybdopterin => Molybdoenzyme molybdenum cofactor. Adenylated molybdopterin + Molybdate <=> Molybdoenzyme molybdenum cofactor + AMP + H2O (R09735, EC 2.10.1.1). Catalysed by gephyrin: GPHN.

Further reactions
Dihydropteroate => Dihydrofolate. ATP + Dihydropteroate + L-Glutamate <=> ADP + Orthophosphate + Dihydrofolate (R02237, EC 6.3.2.17). Catalysed by folylpolyglutamate synthase: FPGS (119057385).
Dihydrofolate <=> Tetrahydrofolate. Tetrahydrofolate + NAD+ <=> Dihydrofolate + NADH + H+ (R00936, EC 1.5.1.3). Catalysed by dihydrofolate reductase: DHFR (119059583).
Dihydrofolate <=> Tetrahydrofolate. Tetrahydrofolate + NADP+ <=> Dihydrofolate + NADPH + H+ (R00939, EC 1.5.1.3). Catalysed by dihydrofolate reductase: DHFR.
7,8-Dihydroneopterin 3'-triphosphate => 6-Carboxy-5,6,7,8-tetrahydropterin. 7,8-Dihydroneopterin 3'-triphosphate + H2O <=> 6-Carboxy-5,6,7,8-tetrahydropterin + Acetaldehyde + Triphosphate (R09959, EC 4.1.2.50). Catalysed by 6-pyruvoyltetrahydropterin/6-carboxytetrahydropterin synthase: PTS.
Dihydrofolate <=> Folate. Dihydrofolate + NAD+ <=> Folate + NADH + H+ (R02235, EC 1.5.1.3). Catalysed by dihydrofolate reductase: DHFR.
Folate => Tetrahydrofolate. Tetrahydrofolate + 2 NAD+ <=> Folate + 2 NADH + 2 H+ (R00937, EC 1.5.1.3). Catalysed by dihydrofolate reductase: DHFR.
Tetrahydrofolate <=> THF-L-glutamate. ATP + Tetrahydrofolate + L-Glutamate <=> ADP + Orthophosphate + THF-L-glutamate (R00942, EC 6.3.2.17). Catalysed by folylpolyglutamate synthase: FPGS.
Folate => Tetrahydrofolate. Tetrahydrofolate + 2 NADP+ <=> Folate + 2 NADPH + 2 H+ (R00940, EC 1.5.1.3). Catalysed by dihydrofolate reductase: DHFR.
Dihydrofolate <=> Folate. Dihydrofolate + NADP+ <=> Folate + NADPH + H+ (R02236, EC 1.5.1.3). Catalysed by dihydrofolate reductase: DHFR.
6-Pyruvoyltetrahydropterin => 6-Lactoyl-5,6,7,8-tetrahydropterin. 6-Lactoyl-5,6,7,8-tetrahydropterin + NADP+ <=> 6-Pyruvoyltetrahydropterin + NADPH + H+ (R04285, EC 1.1.1.184, 1.1.1.21). Catalysed by aldehyde reductase: 119060061, 119061669, AKR1B1 (119064277); carbonyl reductase 1: 119035748, CBR1 (128625732).
6-Lactoyl-5,6,7,8-tetrahydropterin => Tetrahydrobiopterin. Tetrahydrobiopterin + NADP+ <=> 6-Lactoyl-5,6,7,8-tetrahydropterin + NADPH + H+ (R01813, EC 1.1.1.153). Catalysed by sepiapterin reductase: SPR.
Tetrahydrobiopterin => 4a-Hydroxytetrahydrobiopterin. L-Phenylalanine + Tetrahydrobiopterin + Oxygen <=> L-Tyrosine + 4a-Hydroxytetrahydrobiopterin (R07211, EC 1.14.16.1). Catalysed by phenylalanine-4-hydroxylase: PAH (119060392).
4a-Hydroxytetrahydrobiopterin => Dihydrobiopterin. 4a-Hydroxytetrahydrobiopterin <=> Dihydrobiopterin + H2O (R04734, EC 4.2.1.96). Catalysed by 4a-hydroxytetrahydrobiopterin dehydratase: PCBD1 (119038202), PCBD2 (119044168).
Dihydrobiopterin <=> Tetrahydrobiopterin. Dihydrobiopterin + NADH + H+ <=> Tetrahydrobiopterin + NAD+ (R01793, EC 1.5.1.34). Catalysed by dihydropteridine reductase: QDPR (119039909).
Tetrahydrobiopterin => 4a-Hydroxytetrahydrobiopterin. L-Tyrosine + Tetrahydrobiopterin + Oxygen <=> 3,4-Dihydroxy-L-phenylalanine + 4a-Hydroxytetrahydrobiopterin (R07212, EC 1.14.16.2). Catalysed by tyrosine 3-monooxygenase: TH (119057534).
Tetrahydrobiopterin => 4a-Hydroxytetrahydrobiopterin. L-Tryptophan + Tetrahydrobiopterin + Oxygen <=> 5-Hydroxy-L-tryptophan + 4a-Hydroxytetrahydrobiopterin (R07213, EC 1.14.16.4). Catalysed by tryptophan 5-monooxygenase: TPH1 (119053091), TPH2 (119055866).
Dihydrobiopterin <=> Tetrahydrobiopterin. Dihydrobiopterin + NADPH + H+ <=> Tetrahydrobiopterin + NADP+ (R01794, EC 1.5.1.34). Catalysed by dihydropteridine reductase: QDPR.
7,8-Dihydrobiopterin => Tetrahydrobiopterin. Tetrahydrobiopterin + NADP+ <=> 7,8-Dihydrobiopterin + NADPH + H+ (R11765, EC 1.5.1.3). Catalysed by dihydrofolate reductase: DHFR.
Sepiapterin => 7,8-Dihydrobiopterin. 7,8-Dihydrobiopterin + NADP+ <=> Sepiapterin + NADPH + H+ (R02975, EC 1.1.1.153, 1.1.1.184). Catalysed by sepiapterin reductase: SPR; carbonyl reductase 1: 119035748, CBR1.
6-Pyruvoyltetrahydropterin => 6-(1'-Hydroxy-2'-oxopropyl)-tetrahydropterin. 6-(1'-Hydroxy-2'-oxopropyl)-tetrahydropterin + NADP+ <=> 6-Pyruvoyltetrahydropterin + NADPH + H+ (R11763, EC 1.1.1.153, 1.1.1.213). Catalysed by sepiapterin reductase: SPR; aldo-keto reductase family 1 member C3: 119057712.
6-(1'-Hydroxy-2'-oxopropyl)-tetrahydropterin => Tetrahydrobiopterin. Tetrahydrobiopterin + NADP+ <=> 6-(1'-Hydroxy-2'-oxopropyl)-tetrahydropterin + NADPH + H+ (R11764, EC 1.1.1.21). Catalysed by aldehyde reductase: 119060061, 119061669, AKR1B1.
Molybdoenzyme molybdenum cofactor => Thio-molybdenum cofactor. Molybdoenzyme molybdenum cofactor + L-Cysteine + Reduced acceptor + H+ <=> Thio-molybdenum cofactor + L-Alanine + H2O + Acceptor (R11583, EC 2.8.1.9). Catalysed by molybdenum cofactor sulfurtransferase: MOCOS (119056158).
THF-polyglutamate <=> THF-polyglutamate. ATP + THF-polyglutamate(n) + L-Glutamate <=> ADP + Orthophosphate + THF-polyglutamate(n+1) (R04241, EC 6.3.2.17). Catalysed by folylpolyglutamate synthase: FPGS.
THF-polyglutamate => Tetrahydrofolate. THF-polyglutamate + (n-1) H2O <=> Tetrahydrofolate + (n-1) L-Glutamate (R04242, EC 3.4.19.9). Catalysed by gamma-glutamyl hydrolase: GGH (119040494).

Modules complete in this genome
Tetrahydrobiopterin biosynthesis, GTP => BH4 (M00842)
Molybdenum cofactor biosynthesis, GTP => molybdenum cofactor (M00880)
